Organism: Nocardioides terrae. Proteins placed by automatic annotation (unreviewed entries).

Member: 6-carboxytetrahydropterin synthase (EC 4.1.2.50). Genes: SAMN04487968_106212 (A0A1I1J7N3)
  7,8-dihydroneopterin 3'-triphosphate + H2O = 6-carboxy-5,6,7,8-tetrahydropterin + triphosphate + acetaldehyde + 2 H(+) [RHEA:27966]

Pathway: 7-cyano-7-deazaguanine biosynthesis (purine metabolism) in Nocardioides terrae.
